# Cationic antimicrobial peptide (CAMP) resistance - Neisseria musculi
KEGG pathway nmus01503
Organism: Neisseria musculi (Prokaryotes > Bacteria > Betaproteobacteria > Neisseria)
Genes are placed on KEGG's reference pathway by orthology. The organism may not use every step.
Class: Human Diseases > Drug resistance: antimicrobial

## Interactions and regulation (reference wiring, genes placed by orthology)
H7A79_1455 [acrA] binds H7A79_1454 [acrB].
The complex of H7A79_1455 [acrA] + H7A79_1454 [acrB] binds H7A79_1721 [tolC].
lpxA activates KDO2-lipid A.

## Genes
H7A79_1125: putative N-acetylmuramoyl-L-alanine amidase [K01448; EC 3.5.1.28]
H7A79_1519: N-acetylmuramoyl-L-alanine amidase family protein [K01448; EC 3.5.1.28]
H7A79_0532: peptidase Do family protein [K04771; EC 3.4.21.107]
H7A79_1588: DSBA-like thioredoxin domain protein [K03673; EC 1.8.4.15]
H7A79_0699: cyclophilin type peptidyl-prolyl cis-trans isomerase/CLD family protein [K03767; EC 5.2.1.8]
H7A79_1455: efflux transporter RND family MFP subunit [K03585]
H7A79_1454: RND transporter hydrophobe/amphiphile efflux-1 family protein [K18138]
H7A79_1721: outer membrane efflux family protein [K12340]
lpxA (H7A79_2335): acyl-[acyl-carrier-protein]-UDP-N-acetylglucosamine O-acyltransferase [K00677; EC 2.3.1.129]
H7A79_0791: hypothetical protein
H7A79_2445: hemolysin-type calcium-binding repeat family protein
